UDP-α-D-galactose biosynthesis

Organism: Theobroma cacao
Source: CocoaCyc enzyme list, placed on PMN pathways by enzyme name (computationally predicted pathway/genome database)

Steps:
1. UDP-α-D-glucose <=> UDP-α-D-galactose (EC 5.1.3.2; UDPGLUCEPIM-RXN)
   enzyme: UDP-glucose 4-epimerase, encoded by Thecc.10G092400, Thecc.09G210100, Thecc.08G033400, Thecc.05G123500, Thecc.01G187700, Thecc.03G273600, Thecc.03G299100, Thecc.04G304400

Genes (8): Thecc.10G092400, Thecc.09G210100, Thecc.08G033400, Thecc.05G123500, Thecc.01G187700, Thecc.03G273600, Thecc.03G299100, Thecc.04G304400

Identifier: PWY-7344
Synonyms: UDP-D-galactose biosynthesis
Pathway class: UDP-sugar Biosynthesis
Linked pathways: UDP-α-D-glucose -> UDP-α-D-glucose biosynthesis I
Evidence in the reference record: experimental

Summary (from the reference record of this pathway):
UDP-α-D-galactose is the activated form of D-galactopyranose. While it is often produced as an intermediate of galactose catabolism (see D-galactose degradation I (Leloir pathway)), this nucleotide sugar is also involved in the production of many types of polysaccharides, glycans, and glycoconjugates in both prokaryotes and eukaryotes. In prokaryotes, UDP-α-D-galactose is a common precursor for O-antigens and S-layer polysaccharides (see superpathway of UDP-glucose-derived O-antigen building blocks biosynthesis), protein glycosylation (see for example protein O-glycosylation (bacterial)) and cell wall polymers (see mycolyl-arabinogalactan-peptidoglycan complex biosynthesis). A few examples for eukaryotic polysaccharides whose biosynthesis requires UDP-α-D-galactose include xyloglucans (xyloglucan biosynthesis), glycolipids (galactolipid biosynthesis I), glycosaminoglycans (glycosaminoglycan-protein linkage region biosynthesis), glycoalkaloids (α-solanine/α-chaconine biosynthesis), fagopyritols (A series fagopyritols biosynthesis) and saponins (soybean saponin I biosynthesis).
